Adenosylcobalamin biosynthesis in Musicola paradisiaca Ech703

Class: Cofactor biosynthesis. Proteins placed by automatic annotation (unreviewed entries).

Sub-pathway: adenosylcobalamin from cob(II)yrinate a,c-diamide
Step 2 of 7: corrinoid adenosyltransferase (EC 2.5.1.17). Genes: Dd703_1928 (C6C5S7)
  2 cob(II)yrinate a,c diamide + reduced [electron-transfer flavoprotein] + 2 ATP = 2 adenosylcob(III)yrinate a,c-diamide + 2 triphosphate + oxidized [electron-transfer flavoprotein] + 3 H(+) [RHEA:11528]
  2 cob(II)alamin + reduced [electron-transfer flavoprotein] + 2 ATP = 2 adenosylcob(III)alamin + 2 triphosphate + oxidized [electron-transfer flavoprotein] + 3 H(+) [RHEA:28671]

Sub-pathway: precorrin-2 from uroporphyrinogen III
Step 1 of 1: uroporphyrinogen-III C-methyltransferase (EC 2.1.1.107); precorrin-2 dehydrogenase (EC 1.3.1.76); sirohydrochlorin ferrochelatase (EC 4.99.1.4). Genes: cysG (Dd703_0861, C6CAX1)
  uroporphyrinogen III + 2 S-adenosyl-L-methionine = precorrin-2 + 2 S-adenosyl-L-homocysteine + H(+) [RHEA:32459]
  precorrin-2 + NAD(+) = sirohydrochlorin + NADH + 2 H(+) [RHEA:15613]
  siroheme + 2 H(+) = sirohydrochlorin + Fe(2+) [RHEA:24360]
